AGORA2 Flavonifractor plautii ERR1022406: Beta-alanine metabolism
Organism: Flavonifractor plautii ERR1022406
3 reactions and 1 gene.

1. Aminobutyraldehyde Dehydrogenase, EC 1.2.1.-, 1.2.1.19, 1.2.1.3
   4-Aminobutanal + Water + Nicotinamide adenine dinucleotide => 4-Aminobutanoate + 2 proton + Nicotinamide adenine dinucleotide - reduced  (cytosol)
   Genes: ERR1022406.contigs.RAST.CDS.3021

2. 4-Aminobutyraldehyde:nad[c]+ oxidoreductase, EC 1.2.1.3
   4-Aminobutanal + Water + Nicotinamide adenine dinucleotide phosphate <=> 4-Aminobutanoate + 2 proton + Nicotinamide adenine dinucleotide phosphate - reduced  (cytosol)
   Genes: ERR1022406.contigs.RAST.CDS.3021

3. Beta-Aminopropion Aldehyde:NAD+ Oxidoreductase
   beta-Aminopropion aldehyde + Water + Nicotinamide adenine dinucleotide => beta-alanine + 2 proton + Nicotinamide adenine dinucleotide - reduced  (cytosol)
   Genes: ERR1022406.contigs.RAST.CDS.3021